Protein homeostasis > ubiquitin-proteasome system > ubiquitin-fold protein deconjugation > RUB deconjugation > deneddylase activities > hydrolase (UCH3)
Capsicum annuum, MapMan bin assignment (PLAZA 5.0)

Identifier: 19.2.3.3.2.2
Parent bin: Protein homeostasis > ubiquitin-proteasome system > ubiquitin-fold protein deconjugation > RUB deconjugation > deneddylase activities

Genes assigned to this bin (2):
- CAN.G62.15
- CAN.G1856.6
